L-asparagine biosynthesis in Bombilactobacillus apium

Class: Amino-acid biosynthesis. Proteins placed by automatic annotation (unreviewed entries).

Sub-pathway: L-asparagine from L-aspartate (ammonia route)
Step 1 of 1: aspartate--ammonia ligase (EC 6.3.1.1). Genes: asnA (HU830_04485, A0A850R054)
  L-aspartate + NH4(+) + ATP = L-asparagine + AMP + diphosphate + H(+) [RHEA:11372]
